Organism: Megalodesulfovibrio gigas DSM 1382 = ATCC 19364. Proteins placed by automatic annotation (unreviewed entries).

Sub-pathway: FMN from riboflavin (ATP route)
Step 1 of 1: riboflavin kinase (EC 2.7.1.26); FAD synthase (EC 2.7.7.2). Genes: DGI_1024 (T2G8I2)
  riboflavin + ATP = FMN + ADP + H(+) [RHEA:14357]
  FMN + ATP + H(+) = FAD + diphosphate [RHEA:17237]

Pathway: FMN biosynthesis (cofactor biosynthesis) in Megalodesulfovibrio gigas DSM 1382 = ATCC 19364.
